L-tryptophan biosynthesis in Xenorhabdus khoisanae

Class: Amino-acid biosynthesis. Proteins placed by automatic annotation (unreviewed entries).

Sub-pathway: L-tryptophan from chorismate
Step 1 of 5: anthranilate synthase (EC 4.1.3.27). Genes: AB204_17420 (A0A0J5FPG3)
  chorismate + L-glutamine = anthranilate + pyruvate + L-glutamate + H(+) [RHEA:21732]
Step 2 of 5: anthranilate phosphoribosyltransferase (EC 2.4.2.18). Genes: trpD (AB204_17430, A0A0J5FP06)
  N-(5-phospho-beta-D-ribosyl)anthranilate + diphosphate = 5-phospho-alpha-D-ribose 1-diphosphate + anthranilate [RHEA:11768]
Step 4 of 5: indole-3-glycerol-phosphate synthase (EC 4.1.1.48); phosphoribosylanthranilate isomerase (EC 5.3.1.24). Genes: trpC (AB204_17435, A0A0J5IKY8)
  1-(2-carboxyphenylamino)-1-deoxy-D-ribulose 5-phosphate + H(+) = (1S,2R)-1-C-(indol-3-yl)glycerol 3-phosphate + CO2 + H2O [RHEA:23476]
  N-(5-phospho-beta-D-ribosyl)anthranilate = 1-(2-carboxyphenylamino)-1-deoxy-D-ribulose 5-phosphate [RHEA:21540]
Step 5 of 5: tryptophan synthase (EC 4.2.1.20). Genes: trpB (AB204_17440, A0A0J5FNG1), trpA (AB204_17445, A0A0J5FPG7)
  (1S,2R)-1-C-(indol-3-yl)glycerol 3-phosphate + L-serine = D-glyceraldehyde 3-phosphate + L-tryptophan + H2O [RHEA:10532]
